# Pyrimidine metabolism - Melioribacter roseus
KEGG pathway mro00240
Organism: Melioribacter roseus (Prokaryotes > Bacteria > Ignavibacteriota > Melioribacter)
The steps and any description are KEGG's general ones. This genome's genes are matched to them by orthology.
Class: Metabolism > Nucleotide metabolism

Pyrimidine ribonucleotide biosynthesis, UMP => UDP/UTP,CDP/CTP (module M00052, complete in this genome):
Step 1: UMP <=> UDP. ATP + UMP <=> ADP + UDP (R00158, EC 2.7.4.22). Catalysed by uridylate kinase: MROS_1688.
Step 2: UDP <=> UTP. ATP + UDP <=> ADP + UTP (R00156, EC 2.7.4.6). Catalysed by nucleoside-diphosphate kinase: MROS_2714.
Step 3: UTP => CTP. ATP + UTP + Ammonia <=> ADP + Orthophosphate + CTP (R00571, EC 6.3.4.2). Catalysed by CTP synthase: MROS_2824. Alternatively: ATP + UTP + L-Glutamine + H2O <=> ADP + Orthophosphate + CTP + L-Glutamate (R00573, EC 6.3.4.2). Catalysed by CTP synthase: MROS_2824.
Step 4: CTP <=> CDP. ATP + CDP <=> ADP + CTP (R00570, EC 2.7.4.6). Catalysed by nucleoside-diphosphate kinase: MROS_2714.

De novo pyrimidine biosynthesis, glutamine (+ PRPP) => UMP (module M00051, partly present):
Step 1: L-Glutamine => Carbamoyl phosphate. 2 ATP + L-Glutamine + HCO3- + H2O <=> 2 ADP + Orthophosphate + L-Glutamate + Carbamoyl phosphate (R00575, EC 6.3.5.5). Catalysed by carbamoyl-phosphate synthase large subunit: MROS_1336; carbamoyl-phosphate synthase small subunit: MROS_1337.
Step 2: Carbamoyl phosphate => N-Carbamoyl-L-aspartate. Carbamoyl phosphate + L-Aspartate <=> Orthophosphate + N-Carbamoyl-L-aspartate (R01397, EC 2.1.3.2). Catalysed by aspartate carbamoyltransferase catalytic subunit: MROS_0336.
Step 3: N-Carbamoyl-L-aspartate <=> (S)-Dihydroorotate. (S)-Dihydroorotate + H2O <=> N-Carbamoyl-L-aspartate (R01993, EC 3.5.2.3). Catalysed by dihydroorotase: MROS_0335.
Step 4: (S)-Dihydroorotate <=> Orotate. (S)-Dihydroorotate + Fumarate <=> Orotate + Succinate (R01867, EC 1.3.98.1). Catalysed by dihydroorotate dehydrogenase (fumarate): MROS_2662. Alternatively: (S)-Dihydroorotate + NAD+ <=> Orotate + H+ + NADH (R01869, EC 1.3.1.14). Catalysed by dihydroorotate dehydrogenase electron transfer subunit: MROS_0015; dihydroorotate dehydrogenase (NAD+) catalytic subunit: MROS_0014.
Step 5: Orotate + 5-Phospho-alpha-D-ribose 1-diphosphate <=> Orotidine 5'-phosphate. Orotidine 5'-phosphate + Diphosphate <=> Orotate + 5-Phospho-alpha-D-ribose 1-diphosphate (R01870, EC 2.4.2.10). Catalysed by orotate phosphoribosyltransferase: MROS_2470.
Step 6: Orotidine 5'-phosphate => UMP. Orotidine 5'-phosphate <=> UMP + CO2 (R00965, EC 4.1.1.23). Catalysed by orotidine-5'-phosphate decarboxylase: MROS_2814.

Pyrimidine deoxyribonucleotide biosynthesis, UDP => dTTP (module M00938, partly present):
Step 1: UDP => dUDP. dUDP + Thioredoxin disulfide + H2O <=> Thioredoxin + UDP (R02018, EC 1.17.4.1). Catalysed by ribonucleoside-diphosphate reductase alpha chain: MROS_2107.
Step 2: dUDP <=> dUTP. ATP + dUDP <=> ADP + dUTP (R02331, EC 2.7.4.6). Catalysed by nucleoside-diphosphate kinase: MROS_2714.
Step 3: dUTP => dUMP. dUTP + H2O <=> dUMP + Diphosphate (R02100, EC 3.6.1.23). Catalysed by dUTP diphosphatase: MROS_0291.
Step 4: dUMP => dTMP. 5,10-Methylenetetrahydrofolate + dUMP + NADPH + H+ <=> Tetrahydrofolate + dTMP + NADP+ (R06613, EC 2.1.1.148). Catalysed by thymidylate synthase (FAD): MROS_2726.
Step 5: dTMP => dTDP. ATP + dTMP <=> ADP + dTDP (R02094, EC 2.7.4.9). Catalysed by dTMP kinase: MROS_1901.
Step 6: dTDP <=> dTTP. ATP + dTDP <=> ADP + dTTP (R02093, EC 2.7.4.6). Catalysed by nucleoside-diphosphate kinase: MROS_2714.

Deoxyribonucleotide biosynthesis, ADP/GDP/CDP/UDP => dATP/dGTP/dCTP/dUTP (module M00053, partly present):
Step 1: ADP => dADP. dADP + Thioredoxin disulfide + H2O <=> Thioredoxin + ADP (R02017, EC 1.17.4.1). Catalysed by ribonucleoside-diphosphate reductase alpha chain: MROS_2107.
Step 2: dADP => dATP. ATP + dADP <=> ADP + dATP (R01137, EC 2.7.4.6). Catalysed by nucleoside-diphosphate kinase: MROS_2714.
Step 3: New starting compound: GDP => dGDP. dGDP + Thioredoxin disulfide + H2O <=> GDP + Thioredoxin (R02019, EC 1.17.4.1). Catalysed by ribonucleoside-diphosphate reductase alpha chain: MROS_2107.
Step 4: dGDP => dGTP. ATP + dGDP <=> ADP + dGTP (R01857, EC 2.7.4.6). Catalysed by nucleoside-diphosphate kinase: MROS_2714.
Step 5: New starting compound: CDP => dCDP. dCDP + Thioredoxin disulfide + H2O <=> Thioredoxin + CDP (R02024, EC 1.17.4.1). Catalysed by ribonucleoside-diphosphate reductase alpha chain: MROS_2107.
Step 6: dCDP <=> dCTP. ATP + dCDP <=> ADP + dCTP (R02326, EC 2.7.4.6). Catalysed by nucleoside-diphosphate kinase: MROS_2714.
Step 7: New starting compound: UDP => dUDP. Reaction R02018 (MROS_2107), as in step 1 of module M00938.
Step 8: dUDP <=> dUTP. Reaction R02331 (MROS_2714), as in step 2 of module M00938.

Further reactions:
* 3-Oxopropanoate => 3-Hydroxypropanoate. 3-Hydroxypropanoate + NADP+ <=> 3-Oxopropanoate + NADPH + H+ (R09289, EC 1.1.1.-). Catalysed by 3-hydroxy acid dehydrogenase / malonic semialdehyde reductase: MROS_1510.
* Uracil => UMP. UMP + Diphosphate <=> Uracil + 5-Phospho-alpha-D-ribose 1-diphosphate (R00966, EC 2.4.2.9). Catalysed by uracil phosphoribosyltransferase: MROS_1895; pyrimidine operon attenuation protein / uracil phosphoribosyltransferase: MROS_0337.
* UMP => Uridine. UMP + H2O <=> Uridine + Orthophosphate (R00963, EC 3.1.3.5). Catalysed by 5'/3'-nucleotidase: MROS_2307.
* Uridine => UMP. ATP + Uridine <=> ADP + UMP (R00964, EC 2.7.1.48). Catalysed by uridine kinase: MROS_0957.
* Uridine => UMP. UTP + Uridine <=> UDP + UMP (R00967). Catalysed by uridine kinase: MROS_0957.
* Uridine => UMP. GTP + Uridine <=> GDP + UMP (R00968, EC 2.7.1.48). Catalysed by uridine kinase: MROS_0957.
* Uridine => UMP. ITP + Uridine <=> IDP + UMP (R00970). Catalysed by uridine kinase: MROS_0957.
* Uridine <=> Uracil. Uridine + Orthophosphate <=> Uracil + alpha-D-Ribose 1-phosphate (R01876, EC 2.4.2.2). Catalysed by pyrimidine-nucleoside phosphorylase: MROS_0833.
* Uridine => UMP. dGTP + Uridine <=> dGDP + UMP (R01880). Catalysed by uridine kinase: MROS_0957.
* Uridine => UMP. dTTP + Uridine <=> dTDP + UMP (R02097). Catalysed by uridine kinase: MROS_0957.
* Uridine => UMP. dCTP + Uridine <=> dCDP + UMP (R02327). Catalysed by uridine kinase: MROS_0957.
* Uridine => UMP. dUTP + Uridine <=> dUDP + UMP (R02332). Catalysed by uridine kinase: MROS_0957.
* dUMP => dUDP. ATP + dUMP <=> ADP + dUDP (R02098, EC 2.7.4.9). Catalysed by dTMP kinase: MROS_1901.
* dUMP => Deoxyuridine. dUMP + H2O <=> Deoxyuridine + Orthophosphate (R02102, EC 3.1.3.5). Catalysed by 5'/3'-nucleotidase: MROS_2307.
* Deoxyuridine => dUMP. ATP + Deoxyuridine <=> ADP + dUMP (R02099, EC 2.7.1.21). Catalysed by thymidine kinase: MROS_2463.
* Deoxyuridine <=> Uracil. Deoxyuridine + Orthophosphate <=> Uracil + 2-Deoxy-D-ribose 1-phosphate (R02484, EC 2.4.2.2). Catalysed by pyrimidine-nucleoside phosphorylase: MROS_0833.
* dTMP => Thymidine. dTMP + H2O <=> Thymidine + Orthophosphate (R01569, EC 3.1.3.5). Catalysed by 5'/3'-nucleotidase: MROS_2307.
* Thymidine => dTMP. ATP + Thymidine <=> ADP + dTMP (R01567, EC 2.7.1.21). Catalysed by thymidine kinase: MROS_2463.
* Thymidine <=> Thymine + 2-Deoxy-D-ribose 1-phosphate. Thymidine + Orthophosphate <=> Thymine + 2-Deoxy-D-ribose 1-phosphate (R01570, EC 2.4.2.2). Catalysed by pyrimidine-nucleoside phosphorylase: MROS_0833.
* dTTP => dTMP. dTTP + H2O <=> dTMP + Diphosphate (R11323, EC 3.6.1.-). Catalysed by nucleoside triphosphate pyrophosphatase: MROS_2733.
* UTP => UMP. UTP + H2O <=> UMP + Diphosphate (R00662, EC 3.6.1.-). Catalysed by nucleoside triphosphate pyrophosphatase: MROS_2733.
* CTP => CMP. CTP + H2O <=> CMP + Diphosphate (R00515, EC 3.6.1.-). Catalysed by nucleoside triphosphate pyrophosphatase: MROS_2733.
* Cytosine <=> Cytidine. Cytidine + Orthophosphate <=> Cytosine + alpha-D-Ribose 1-phosphate (R02296, EC 2.4.2.2). Catalysed by pyrimidine-nucleoside phosphorylase: MROS_0833.
* Cytidine => CMP. ATP + Cytidine <=> ADP + CMP (R00513, EC 2.7.1.48). Catalysed by uridine kinase: MROS_0957.
* CMP => Cytidine. CMP + H2O <=> Cytidine + Orthophosphate (R00511, EC 3.1.3.5). Catalysed by 5'/3'-nucleotidase: MROS_2307.
* Cytidine => CMP. UTP + Cytidine <=> UDP + CMP (R00516). Catalysed by uridine kinase: MROS_0957.
* CMP <=> CDP. ATP + CMP <=> ADP + CDP (R00512, EC 2.7.4.25). Catalysed by CMP/dCMP kinase: MROS_1799.
* dCMP => dUMP. dCMP + H2O <=> dUMP + Ammonia (R01663, EC 3.5.4.12). Catalysed by dCMP deaminase: MROS_1851.
* dCMP => Deoxycytidine. dCMP + H2O <=> Deoxycytidine + Orthophosphate (R01664, EC 3.1.3.5). Catalysed by 5'/3'-nucleotidase: MROS_2307.
* dCMP <=> dCDP. ATP + dCMP <=> ADP + dCDP (R01665, EC 2.7.4.25). Catalysed by CMP/dCMP kinase: MROS_1799.
* 2'-Deoxy-5-hydroxymethylcytidine-5'-diphosphate => 2'-Deoxy-5-hydroxymethylcytidine-5'-triphosphate. 2'-Deoxy-5-hydroxymethylcytidine-5'-diphosphate + ATP <=> 2'-Deoxy-5-hydroxymethylcytidine-5'-triphosphate + ADP (R00139, EC 2.7.4.6). Catalysed by nucleoside-diphosphate kinase: MROS_2714.
* Deoxycytidine => Deoxyuridine. Deoxycytidine + H2O <=> Deoxyuridine + Ammonia (R02485, EC 3.5.4.5). Catalysed by cytidine deaminase: MROS_2464.
* dCTP => dUTP. dCTP + H2O <=> dUTP + Ammonia (R02325, EC 3.5.4.13). Catalysed by dCTP deaminase: MROS_2815.
* Cytidine => CMP. GTP + Cytidine <=> GDP + CMP (R00517, EC 2.7.1.48). Catalysed by uridine kinase: MROS_0957.
* Cytidine => CMP. dATP + Cytidine <=> dADP + CMP (R01548). Catalysed by uridine kinase: MROS_0957.
* Cytidine => Uridine. Cytidine + H2O <=> Uridine + Ammonia (R01878, EC 3.5.4.5). Catalysed by cytidine deaminase: MROS_2464.
* Cytidine => CMP. dGTP + Cytidine <=> dGDP + CMP (R02091). Catalysed by uridine kinase: MROS_0957.
* Cytidine => CMP. dCTP + Cytidine <=> dCDP + CMP (R02371). Catalysed by uridine kinase: MROS_0957.
* Cytidine => CMP. dUTP + Cytidine <=> dUDP + CMP (R02372). Catalysed by uridine kinase: MROS_0957.
* 2',3'-Cyclic UMP => 3'-UMP. 2',3'-Cyclic UMP + H2O <=> 3'-UMP (R03538, EC 3.1.4.16). Catalysed by 2',3'-cyclic-nucleotide 2'-phosphodiesterase: MROS_1908.
* 3'-UMP => Uridine. 3'-UMP + H2O <=> Uridine + Orthophosphate (R01877, EC 3.1.3.6). Catalysed by 5'/3'-nucleotidase: MROS_2307.
* 2',3'-Cyclic CMP => 3'-CMP. 2',3'-Cyclic CMP + H2O <=> 3'-CMP (R03929, EC 3.1.4.16). Catalysed by 2',3'-cyclic-nucleotide 2'-phosphodiesterase: MROS_1908.
* 3'-CMP => Cytidine. 3'-CMP + H2O <=> Cytidine + Orthophosphate (R02370, EC 3.1.3.6). Catalysed by 5'/3'-nucleotidase: MROS_2307.

Modules complete in this genome:
* Pyrimidine ribonucleotide biosynthesis, UMP => UDP/UTP,CDP/CTP (M00052)
